Peptidoglycan biosynthesis in Flintibacter hominis

Class: Cell wall biogenesis. Proteins placed by automatic annotation (unreviewed entries).

Member: D-alanine--D-alanine ligase (EC 6.3.2.4). Genes: ddl (H8S11_06900, A0A8J6J072)
  2 D-alanine + ATP = D-alanyl-D-alanine + ADP + phosphate + H(+) [RHEA:11224]
Member: UDP-N-acetylmuramate dehydrogenase (EC 1.3.1.98). Genes: murB (H8S11_02865, A0A8J6M7P5)
  UDP-N-acetyl-alpha-D-muramate + NADP(+) = UDP-N-acetyl-3-O-(1-carboxyvinyl)-alpha-D-glucosamine + NADPH + H(+) [RHEA:12248]
Member: glutamate racemase (EC 5.1.1.3). Genes: murI (H8S11_04120, A0A8J6MCN3)
  L-glutamate = D-glutamate [RHEA:12813]
Member: acetylglutamate kinase (EC 2.7.2.8). Genes: argB (H8S11_09460, A0A8J6IYF6)
  N-acetyl-L-glutamate + ATP = N-acetyl-L-glutamyl 5-phosphate + ADP [RHEA:14629]
Member: UDP-N-acetylmuramoyl-L-alanine--D-glutamate ligase (EC 6.3.2.9). Genes: murD (H8S11_06485, A0A8J6J820)
  UDP-N-acetyl-alpha-D-muramoyl-L-alanine + D-glutamate + ATP = UDP-N-acetyl-alpha-D-muramoyl-L-alanyl-D-glutamate + ADP + phosphate + H(+) [RHEA:16429]
Member: UDP-N-acetylglucosamine 1-carboxyvinyltransferase (EC 2.5.1.7). Genes: murA (H8S11_01400, A0A8J6J7R9), murA (H8S11_08640, A0A8J6J8S1)
  phosphoenolpyruvate + UDP-N-acetyl-alpha-D-glucosamine = UDP-N-acetyl-3-O-(1-carboxyvinyl)-alpha-D-glucosamine + phosphate [RHEA:18681]
Member: UDP-N-acetylmuramate--L-alanine ligase (EC 6.3.2.8). Genes: murC (H8S11_07785, A0A8J6J8H1)
  UDP-N-acetyl-alpha-D-muramate + L-alanine + ATP = UDP-N-acetyl-alpha-D-muramoyl-L-alanine + ADP + phosphate + H(+) [RHEA:23372]
Member: UDP-N-acetylmuramoyl-L-alanyl-D-glutamate--2,6-diaminopimelate ligase (EC 6.3.2.13). Genes: murE (H8S11_01380, A0A8J6M5H4)
  UDP-N-acetyl-alpha-D-muramoyl-L-alanyl-D-glutamate + meso-2,6-diaminopimelate + ATP = UDP-N-acetyl-alpha-D-muramoyl-L-alanyl-gamma-D-glutamyl-meso-2,6-diaminopimelate + ADP + phosphate + H(+) [RHEA:23676]
Member: peptidoglycan glycosyltransferase (EC 2.4.99.28). Genes: H8S11_08440 (A0A8J6JAC8)
  [GlcNAc-(1->4)-Mur2Ac(oyl-L-Ala-gamma-D-Glu-L-Lys-D-Ala-D-Ala)](n)-di-trans,octa-cis-undecaprenyl diphosphate + beta-D-GlcNAc-(1->4)-Mur2Ac(oyl-L-Ala-gamma-D-Glu-L-Lys-D-Ala-D-Ala)-di-trans,octa-cis-undecaprenyl diphosphate = [GlcNAc-(1->4)-Mur2Ac(oyl-L-Ala-gamma-D-Glu-L-Lys-D-Ala-D-Ala)](n+1)-di-trans,octa-cis-undecaprenyl diphosphate + di-trans,octa-cis-undecaprenyl diphosphate + H(+) [RHEA:23708]
Member: UDP-N-acetylmuramoyl-tripeptide--D-alanyl-D-alanine ligase (EC 6.3.2.10). Genes: murF (H8S11_06895, A0A8J6J8P0)
  D-alanyl-D-alanine + UDP-N-acetyl-alpha-D-muramoyl-L-alanyl-gamma-D-glutamyl-meso-2,6-diaminopimelate + ATP = UDP-N-acetyl-alpha-D-muramoyl-L-alanyl-gamma-D-glutamyl-meso-2,6-diaminopimeloyl-D-alanyl-D-alanine + ADP + phosphate + H(+) [RHEA:28374]
Member: phospho-N-acetylmuramoyl-pentapeptide-transferase (EC 2.7.8.13). Genes: mraY (H8S11_01385, A0A8J6IWZ9)
  UDP-N-acetyl-alpha-D-muramoyl-L-alanyl-gamma-D-glutamyl-meso-2,6-diaminopimeloyl-D-alanyl-D-alanine + di-trans,octa-cis-undecaprenyl phosphate = di-trans,octa-cis-undecaprenyl diphospho-N-acetyl-alpha-D-muramoyl-L-alanyl-D-glutamyl-meso-2,6-diaminopimeloyl-D-alanyl-D-alanine + UMP [RHEA:28386]
Member: undecaprenyldiphospho-muramoylpentapeptide beta-N-acetylglucosaminyltransferase (EC 2.4.1.227). Genes: murG (H8S11_01395, A0A8J6J6U7)
  di-trans,octa-cis-undecaprenyl diphospho-N-acetyl-alpha-D-muramoyl-L-alanyl-D-glutamyl-meso-2,6-diaminopimeloyl-D-alanyl-D-alanine + UDP-N-acetyl-alpha-D-glucosamine = di-trans,octa-cis-undecaprenyl diphospho-[N-acetyl-alpha-D-glucosaminyl-(1->4)]-N-acetyl-alpha-D-muramoyl-L-alanyl-D-glutamyl-meso-2,6-diaminopimeloyl-D-alanyl-D-alanine + UDP + H(+) [RHEA:31227]
Other members. Genes: H8S11_01480 (A0A8J6J0G6), murJ (H8S11_00320, A0A8J6J668), H8S11_05845 (A0A8J6J9W9), H8S11_08630 (A0A8J6M6K4)
